Amino acid metabolism > biosynthesis > glutamate family > glutamate-derived amino acids > ornithine > N-acetylglutamate-5-phosphate reductase
Trochodendron aralioides, MapMan bin assignment (PLAZA 5.0)

Identifier: 4.1.1.1.1.3
Parent bin: Amino acid metabolism > biosynthesis > glutamate family > glutamate-derived amino acids > ornithine

Genes assigned to this bin (2):
- TAR381G1284
- TAR625G0430
